L-arginine biosynthesis in Nitrosococcus watsonii C-113

Class: Amino-acid biosynthesis. Proteins placed by automatic annotation (unreviewed entries).

Sub-pathway: N(2)-acetyl-L-ornithine from L-glutamate
Step 1 of 4: amino-acid N-acetyltransferase (EC 2.3.1.1). Genes: argA (Nwat_1088, D8K546)
  L-glutamate + acetyl-CoA = N-acetyl-L-glutamate + CoA + H(+) [RHEA:24292]
Step 1 of 4: amino-acid N-acetyltransferase (EC 2.3.1.1); glutamate N-acetyltransferase (EC 2.3.1.35). Genes: argJ (Nwat_0238, D8K8Z8)
  L-glutamate + acetyl-CoA = N-acetyl-L-glutamate + CoA + H(+) [RHEA:24292]
  N(2)-acetyl-L-ornithine + L-glutamate = N-acetyl-L-glutamate + L-ornithine [RHEA:15349]
Step 2 of 4: acetylglutamate kinase (EC 2.7.2.8). Genes: argB (Nwat_3051, D8KCA1)
  N-acetyl-L-glutamate + ATP = N-acetyl-L-glutamyl 5-phosphate + ADP [RHEA:14629]
Step 3 of 4: N-acetyl-gamma-glutamyl-phosphate reductase (EC 1.2.1.38). Genes: argC (Nwat_1985, D8K7E3)
  N-acetyl-L-glutamate 5-semialdehyde + phosphate + NADP(+) = N-acetyl-L-glutamyl 5-phosphate + NADPH + H(+) [RHEA:21588]
Step 4 of 4: acetylornithine transaminase (EC 2.6.1.11). Genes: argD (Nwat_0708, D8KBQ3)
  N(2)-acetyl-L-ornithine + 2-oxoglutarate = N-acetyl-L-glutamate 5-semialdehyde + L-glutamate [RHEA:18049]

Sub-pathway: carbamoyl phosphate from bicarbonate
Step 1 of 1: carbamoyl-phosphate synthase (glutamine-hydrolyzing) (EC 6.3.5.5). Genes: carA (Nwat_0546, D8KAX5)
  hydrogencarbonate + L-glutamine + 2 ATP + H2O = carbamoyl phosphate + L-glutamate + 2 ADP + phosphate + 2 H(+) [RHEA:18633]
  L-glutamine + H2O = L-glutamate + NH4(+) [RHEA:15889]
Step 1 of 1: carbamoyl-phosphate synthase (glutamine-hydrolyzing) (EC 6.3.5.5); carbamoyl-phosphate synthase (ammonia) (EC 6.3.4.16). Genes: carB (Nwat_0547, D8KAX6)
  hydrogencarbonate + L-glutamine + 2 ATP + H2O = carbamoyl phosphate + L-glutamate + 2 ADP + phosphate + 2 H(+) [RHEA:18633]
  hydrogencarbonate + NH4(+) + 2 ATP = carbamoyl phosphate + 2 ADP + phosphate + 2 H(+) [RHEA:18029]

Sub-pathway: L-arginine from L-ornithine and carbamoyl phosphate
Step 2 of 3: argininosuccinate synthase (EC 6.3.4.5). Genes: argG (Nwat_0981, D8K4U7)
  L-citrulline + L-aspartate + ATP = 2-(N(omega)-L-arginino)succinate + AMP + diphosphate + H(+) [RHEA:10932]
Step 3 of 3: argininosuccinate lyase (EC 4.3.2.1). Genes: argH (Nwat_2589, D8KA13)
  2-(N(omega)-L-arginino)succinate = fumarate + L-arginine [RHEA:24020]
